beta-Alanine metabolism - Streptomyces halobius
KEGG pathway shau00410
Organism: Streptomyces halobius (Prokaryotes > Bacteria > Actinomycetota > Streptomyces)
Derived from the reference map by orthology, which does not show that the pathway is active here.
Only part of this genome's gene assignments is listed here.
Class: Metabolism > Metabolism of other amino acids

## Reactions
Propanoyl-CoA <=> Propenoyl-CoA. Propanoyl-CoA + Oxygen <=> Propenoyl-CoA + Hydrogen peroxide (R12356, EC 1.3.3.6). Catalysed by acyl-CoA oxidase: K9S39_04570, K9S39_05395.
Propenoyl-CoA <=> 3-Hydroxypropionyl-CoA. 3-Hydroxypropionyl-CoA <=> Propenoyl-CoA + H2O (R03045, EC 4.2.1.17). Catalysed by enoyl-CoA hydratase: K9S39_15235; 3-hydroxyacyl-CoA dehydrogenase / enoyl-CoA hydratase / 3-hydroxybutyryl-CoA epimerase: K9S39_08120.
3-Oxopropanoate => Acetyl-CoA. 3-Oxopropanoate + CoA + NAD+ <=> Acetyl-CoA + CO2 + NADH + H+ (R00705, EC 1.2.1.18, 1.2.1.27). Catalysed by malonate-semialdehyde dehydrogenase (acetylating) / methylmalonate-semialdehyde dehydrogenase: K9S39_28935.
3-Oxopropanoate => Acetyl-CoA. 3-Oxopropanoate + CoA + NADP+ <=> Acetyl-CoA + CO2 + NADPH + H+ (R00706, EC 1.2.1.18). Catalysed by malonate-semialdehyde dehydrogenase (acetylating) / methylmalonate-semialdehyde dehydrogenase: K9S39_28935.
beta-Alanine <=> 3-Oxopropanoate. beta-Alanine + 2-Oxoglutarate <=> 3-Oxopropanoate + L-Glutamate (R00908, EC 2.6.1.19, 2.6.1.55). Catalysed by 4-aminobutyrate aminotransferase: K9S39_10930; 4-aminobutyrate aminotransferase / (S)-3-amino-2-methylpropionate transaminase / 5-aminovalerate transaminase: gabT (K9S39_14025); taurine---2-oxoglutarate transaminase: K9S39_24010.
beta-Alanine => Pantothenate. ATP + (R)-Pantoate + beta-Alanine <=> AMP + Diphosphate + Pantothenate (R02473, EC 6.3.2.1). Catalysed by pantoate--beta-alanine ligase: panC (K9S39_20435).
5,6-Dihydrouracil <=> 3-Ureidopropionate. 5,6-Dihydrouracil + H2O <=> 3-Ureidopropionate (R02269, EC 3.5.2.2). Catalysed by dihydropyrimidinase: hydA (K9S39_10915).
3-Ureidopropionate <=> beta-Alanine. 3-Ureidopropionate + H2O <=> beta-Alanine + CO2 + Ammonia (R00905, EC 3.5.1.6). Catalysed by beta-ureidopropionase: K9S39_10935; beta-ureidopropionase / N-carbamoyl-L-amino-acid hydrolase: K9S39_27255.
3-Aminopropanal => beta-Alanine. 3-Aminopropanal + NAD+ + H2O <=> beta-Alanine + NADH + H+ (R00904, EC 1.2.1.3). Catalysed by aldehyde dehydrogenase (NAD+): K9S39_17595, K9S39_20620, K9S39_31420, K9S39_34500, K9S39_37770.
4-Aminobutyraldehyde => 4-Aminobutanoate. 4-Aminobutyraldehyde + NAD+ + H2O <=> 4-Aminobutanoate + NADH + H+ (R02549, EC 1.2.1.3). Catalysed by aldehyde dehydrogenase (NAD+): K9S39_17595, K9S39_20620, K9S39_31420, K9S39_34500, K9S39_37770.
